# Glutathione metabolism - Syntrophotalea acetylenivorans
KEGG pathway pef00480
Organism: Syntrophotalea acetylenivorans (Prokaryotes > Bacteria > Thermodesulfobacteriota > Syntrophotalea)
The steps and any description are KEGG's general ones. This genome's genes are matched to them by orthology.
Class: Metabolism > Metabolism of other amino acids

Reactions:
  L-Glutamate => gamma-L-Glutamyl-L-cysteine. ATP + L-Glutamate + L-Cysteine <=> ADP + Orthophosphate + gamma-L-Glutamyl-L-cysteine (R00894, EC 6.3.2.2). Catalysed by glutamate---cysteine ligase: A7E78_10385.
  Cys-Gly => Glycine + L-Cysteine. Cys-Gly + H2O <=> L-Cysteine + Glycine (R00899, EC 3.4.11.1, 3.4.11.2). Catalysed by leucyl aminopeptidase: A7E78_09265; aminopeptidase N: A7E78_02115.
  R-S-Cysteinylglycine => S-Substituted L-cysteine + Glycine. R-S-Cysteinylglycine + H2O <=> S-Substituted L-cysteine + Glycine (R04951, EC 3.4.11.1, 3.4.11.2). Catalysed by leucyl aminopeptidase: A7E78_09265; aminopeptidase N: A7E78_02115.
  NADP+ => NADPH. Isocitrate + NADP+ <=> 2-Oxoglutarate + CO2 + NADPH + H+ (R00267, EC 1.1.1.42). Catalysed by isocitrate dehydrogenase: A7E78_05905.
  NADP+ => NADPH. 6-Phospho-D-gluconate + NADP+ <=> D-Ribulose 5-phosphate + CO2 + NADPH + H+ (R01528, EC 1.1.1.44). Catalysed by 6-phosphogluconate dehydrogenase: A7E78_06590.
  NADP+ => NADPH. beta-D-Glucose 6-phosphate + NADP+ <=> D-Glucono-1,5-lactone 6-phosphate + NADPH + H+ (R02736, EC 1.1.1.363, 1.1.1.49). Catalysed by glucose-6-phosphate 1-dehydrogenase: A7E78_06595.
